Amino acid metabolism > biosynthesis > aspartate family > aspartate-derived amino acids > threonine
Cardamine hirsuta, MapMan bin assignment (PLAZA 5.0)

Identifier: 4.1.2.2.7
Parent bin: Amino acid metabolism > biosynthesis > aspartate family > aspartate-derived amino acids
Child terms with annotated genes: Amino acid metabolism > biosynthesis > aspartate family > aspartate-derived amino acids > threonine > threonine synthase (2)

Amino acid metabolism > biosynthesis > aspartate family > aspartate-derived amino acids > threonine > threonine synthase (2):
CARHR065720 CARHR237740
